DNA replication in Millerozyma farinosa CBS 7064

Class: Genetic information processing. Proteins placed by automatic annotation (unreviewed entries).

Member: ribonucleoside-diphosphate reductase (EC 1.17.4.1). Genes: Piso0_002711 (GNLVRS01_PISO0J17939g, G8YDB4), Piso0_002711 (GNLVRS01_PISO0I16134g, G8YFS0), Piso0_001007 (GNLVRS01_PISO0C08846g, G8YQN6)
  a 2'-deoxyribonucleoside 5'-diphosphate + [thioredoxin]-disulfide + H2O = a ribonucleoside 5'-diphosphate + [thioredoxin]-dithiol [RHEA:23252]
